One subsystem of EMBL GEMs Massilia timonae NEU, a genome-scale metabolic model of Massilia timonae NEU: 4 reactions and 7 genes.
The model file names no subsystems; reactions are grouped by the subsystem or pathway that their identifiers have in BiGG, VMH, KEGG or MetaCyc, so a group may be only a fragment of its pathway.

reaction | equation | compartment | EC | gene rule | PMID
Methylglyoxal synthase | Dihydroxyacetone phosphate → Methylglyoxal + Phosphate | cytosol | 4.2.3.3 | WP_005665625.1 or WP_071361496.1 (can also be spontaneous) | -
Aldose reductase (methylglyoxal) | H+ + Methylglyoxal + NADPH → Acetol + NADP+ | cytosol | 1.1.1.- | WP_071361592.1 or WP_071362064.1 | -
Lactoylglutathione lyase | Reduced glutathione + Methylglyoxal → (R)-S-Lactoylglutathione | cytosol | 4.4.1.5 | WP_005664902.1 | -
Hydroxyacylglutathione hydrolase | H2O + (R)-S-Lactoylglutathione → Reduced glutathione + H+ + D-Lactate | cytosol | 3.1.2.6 | WP_071362855.1 or WP_071363029.1 | -

Genes: WP_071361592.1, WP_071362064.1, WP_071362855.1, WP_071363029.1, WP_005664902.1, WP_005665625.1, WP_071361496.1

Subsystem: Methylglyoxal Metabolism